Organism: Dioscorea dumetorum
Source: MapMan bin assignment (PLAZA 5.0)

Genes assigned to this bin (5):
DDU192G0011, DDU272G0047, DDU190G0020, DDU888G0047, DDU059G0235

MapMan bin: Protein modification > phosphorylation > CMGC protein kinase superfamily > CDK protein kinase families > protein kinase (CDKB)
Identifier: 18.4.3.1.2
Parent bin: Protein modification > phosphorylation > CMGC protein kinase superfamily > CDK protein kinase families
